Pyruvate oxidation in Orrella dioscoreae

Genome GCF_900089455.2 (Betaproteobacteria); 3 of 10 orthologous groups present.

- AceF, Pyruvate/2-oxoglutarate dehydrogenase complex, dihydrolipoamide acyltransferase (E2) component (COG0508; EC 2.3.1.12): ODI_RS12225 (WP_067750167.1, 594 aa), ODI_RS12230 (WP_067750165.1, 565 aa), ODI_RS14510 (WP_067751721.1, 407 aa)
- PorG, Pyruvate:ferredoxin oxidoreductase or related 2-oxoacid:ferredoxin oxidoreductase, gamma subunit (COG1014; EC 1.2.7.1): ODI_RS20365 (WP_067750716.1, 1192 aa)
- AceE, Pyruvate dehydrogenase complex, dehydrogenase (E1) component (COG2609; EC 1.2.4.1): ODI_RS00095 (WP_082985471.1, 897 aa), ODI_RS12235 (WP_067750163.1, 903 aa)
Not found in this genome: AcoB (COG0022), PorA (COG0674), PorB (COG1013), AcoA (COG1071), PorD (COG1144), PflD (COG1882), PDC1 (COG3961)
